LPS lipid A biosynthesis in Solimicrobium silvestre

Class: Bacterial outer membrane biogenesis. Proteins placed by automatic annotation (unreviewed entries).

Member: glucosamine-1-phosphate N-acetyltransferase (EC 2.3.1.157); UDP-N-acetylglucosamine diphosphorylase (EC 2.7.7.23). Genes: glmU (S2091_0758, A0A2S9H443)
  alpha-D-glucosamine 1-phosphate + acetyl-CoA = N-acetyl-alpha-D-glucosamine 1-phosphate + CoA + H(+) [RHEA:13725]
  N-acetyl-alpha-D-glucosamine 1-phosphate + UTP + H(+) = UDP-N-acetyl-alpha-D-glucosamine + diphosphate [RHEA:13509]
Member: UDP-3-O-(3-hydroxymyristoyl)glucosamine N-acyltransferase (EC 2.3.1.191). Genes: lpxD (S2091_3072, A0A2S9GWW8)
  a UDP-3-O-[(3R)-3-hydroxyacyl]-alpha-D-glucosamine + a (3R)-hydroxyacyl-[ACP] = a UDP-2-N,3-O-bis[(3R)-3-hydroxyacyl]-alpha-D-glucosamine + holo-[ACP] + H(+) [RHEA:53836]
Member: lipid-A-disaccharide synthase (EC 2.4.1.182). Genes: lpxB (S2091_3075, A0A2S9GWR3)
  a lipid X + a UDP-2-N,3-O-bis[(3R)-3-hydroxyacyl]-alpha-D-glucosamine = a lipid A disaccharide + UDP + H(+) [RHEA:67828]
